Vesicle trafficking > post-Golgi trafficking > coat protein recruiting > ARF-GTPase activation > class IV ARF-GAP protein
Gossypium hirsutum, MapMan bin assignment (PLAZA 5.0)

Identifier: 22.3.2.3.4
Parent bin: Vesicle trafficking > post-Golgi trafficking > coat protein recruiting > ARF-GTPase activation

Genes assigned to this bin (4):
- Gohir.D11G315300
- Gohir.A11G224206
- Gohir.D11G237800
- Gohir.A11G300500
